Organism: Faecalicoccus pleomorphus. Proteins placed by automatic annotation (unreviewed entries).

Member: phosphatidylglycerol--prolipoprotein diacylglyceryl transferase (EC 2.5.1.145). Genes: lgt_2 (NCTC11087_01518, A0A380LMX2)
  L-cysteinyl-[prolipoprotein] + a 1,2-diacyl-sn-glycero-3-phospho-(1'-sn-glycerol) = an S-1,2-diacyl-sn-glyceryl-L-cysteinyl-[prolipoprotein] + sn-glycerol 1-phosphate + H(+) [RHEA:56712]

Pathway: lipoprotein biosynthesis (diacylglyceryl transfer) (protein modification) in Faecalicoccus pleomorphus.
